L-proline biosynthesis in Mycolicibacterium bacteremicum

Class: Amino-acid biosynthesis. Proteins placed by automatic annotation (unreviewed entries).

Sub-pathway: L-glutamate 5-semialdehyde from L-glutamate
Step 1 of 2: glutamate 5-kinase (EC 2.7.2.11). Genes: proB (BST17_05595, A0A1W9Z2L7)
  L-glutamate + ATP = L-glutamyl 5-phosphate + ADP [RHEA:14877]
Step 2 of 2: glutamate-5-semialdehyde dehydrogenase (EC 1.2.1.41). Genes: proA (BST17_05545, A0A1W9Z2K2)
  L-glutamate 5-semialdehyde + phosphate + NADP(+) = L-glutamyl 5-phosphate + NADPH + H(+) [RHEA:19541]

Sub-pathway: L-proline from L-glutamate 5-semialdehyde
Step 1 of 1: pyrroline-5-carboxylate reductase (EC 1.5.1.2). Genes: proC (BST17_26145, A0A1W9YPD2)
  L-proline + NAD(+) = (S)-1-pyrroline-5-carboxylate + NADH + 2 H(+) [RHEA:14105]
  L-proline + NADP(+) = (S)-1-pyrroline-5-carboxylate + NADPH + 2 H(+) [RHEA:14109]

Not placed at a step:
Other members. Genes: BST17_03455 (A0A1W9Z3U9)
